Type IVB secretion/DNA transfer system in Terricaulis silvestris 0127 4

Genome GCF_009792355.1 (Alphaproteobacteria); 1 of 7 orthologous groups present.

- DotG, Type IVB secretion/DNA transfer system protein DotG/IcmE, contains pentapeptide repeats (COG1357): DSM104635_RS11275 (WP_158766294.1, 177 aa), DSM104635_RS11280 (WP_158766295.1, 151 aa)
Not found in this genome: DotC (COG6034), DotD (COG6035), DotE (COG6036), DotF (COG6037), DotH (COG6038), DotN (COG6039)
